# External stimuli response > pathogen > defense mechanisms > defensin activities

Organism: Utricularia gibba
Source: MapMan bin assignment (PLAZA 5.0)

External stimuli response > pathogen > defense mechanisms > defensin activities > defensin (PDF2) (1):
- unitig_22.g5598

Identifier: 26.9.3.2
Parent bin: External stimuli response > pathogen > defense mechanisms
Child terms with annotated genes: External stimuli response > pathogen > defense mechanisms > defensin activities > defensin (PDF2) (1)
